L-lysine biosynthesis via DAP pathway in Enterovibrio nigricans DSM 22720

Class: Amino-acid biosynthesis. Proteins placed by automatic annotation (unreviewed entries).

Sub-pathway: (S)-tetrahydrodipicolinate from L-aspartate
Step 1 of 4: aspartate kinase (EC 2.7.2.4). Genes: SAMN02745132_00170 (A0A1T4TVJ6)
  L-aspartate + ATP = 4-phospho-L-aspartate + ADP [RHEA:23776]
Step 1 of 4: aspartate kinase (EC 2.7.2.4); homoserine dehydrogenase (EC 1.1.1.3). Genes: SAMN02745132_01053 (A0A1T4U938)
  L-aspartate + ATP = 4-phospho-L-aspartate + ADP [RHEA:23776]
  L-homoserine + NAD(+) = L-aspartate 4-semialdehyde + NADH + H(+) [RHEA:15757]
  L-homoserine + NADP(+) = L-aspartate 4-semialdehyde + NADPH + H(+) [RHEA:15761]
Step 1 of 4: aspartate kinase (EC 2.7.2.4); homoserine dehydrogenase (EC 1.1.1.3). Genes: SAMN02745132_00116 (A0A1T4TT90)
  L-aspartate + ATP = 4-phospho-L-aspartate + ADP [RHEA:23776]
  L-homoserine + NADP(+) = L-aspartate 4-semialdehyde + NADPH + H(+) [RHEA:15761]
  L-homoserine + NAD(+) = L-aspartate 4-semialdehyde + NADH + H(+) [RHEA:15757]
Step 2 of 4: aspartate-semialdehyde dehydrogenase (EC 1.2.1.11). Genes: asd (SAMN02745132_00967, A0A1T4U7Q1), asd (SAMN02745132_01396, A0A1T4UD45)
  L-aspartate 4-semialdehyde + phosphate + NADP(+) = 4-phospho-L-aspartate + NADPH + H(+) [RHEA:24284]
Step 3 of 4: 4-hydroxy-tetrahydrodipicolinate synthase (EC 4.3.3.7). Genes: dapA (SAMN02745132_02093, A0A1T4UNG8)
  L-aspartate 4-semialdehyde + pyruvate = (2S,4S)-4-hydroxy-2,3,4,5-tetrahydrodipicolinate + H2O + H(+) [RHEA:34171]
Step 4 of 4: 4-hydroxy-tetrahydrodipicolinate reductase (EC 1.17.1.8). Genes: dapB (SAMN02745132_00071, A0A1T4TTG9)
  (S)-2,3,4,5-tetrahydrodipicolinate + NAD(+) + H2O = (2S,4S)-4-hydroxy-2,3,4,5-tetrahydrodipicolinate + NADH + H(+) [RHEA:35323]
  (S)-2,3,4,5-tetrahydrodipicolinate + NADP(+) + H2O = (2S,4S)-4-hydroxy-2,3,4,5-tetrahydrodipicolinate + NADPH + H(+) [RHEA:35331]

Sub-pathway: LL-2,6-diaminopimelate from (S)-tetrahydrodipicolinate (succinylase route)
Step 1 of 3: 2,3,4,5-tetrahydropyridine-2,6-dicarboxylate N-succinyltransferase (EC 2.3.1.117). Genes: dapD (SAMN02745132_01372, A0A1T4UBV5)
  (S)-2,3,4,5-tetrahydrodipicolinate + succinyl-CoA + H2O = (S)-2-succinylamino-6-oxoheptanedioate + CoA [RHEA:17325]
Step 3 of 3: succinyl-diaminopimelate desuccinylase (EC 3.5.1.18). Genes: dapE (SAMN02745132_02098, A0A1T4UNQ4)
  N-succinyl-(2S,6S)-2,6-diaminopimelate + H2O = (2S,6S)-2,6-diaminopimelate + succinate [RHEA:22608]

Sub-pathway: DL-2,6-diaminopimelate from LL-2,6-diaminopimelate
Step 1 of 1: diaminopimelate epimerase (EC 5.1.1.7). Genes: dapF (SAMN02745132_01126, A0A1T4UAC4)
  (2S,6S)-2,6-diaminopimelate = meso-2,6-diaminopimelate [RHEA:15393]

Sub-pathway: L-lysine from DL-2,6-diaminopimelate
Step 1 of 1: diaminopimelate decarboxylase (EC 4.1.1.20). Genes: lysA (SAMN02745132_01125, A0A1T4UA74)
  meso-2,6-diaminopimelate + H(+) = L-lysine + CO2 [RHEA:15101]
